(R,R)-butane-2,3-diol biosynthesis in Candidatus Jettenia caeni

Class: Polyol metabolism. Proteins placed by automatic annotation (unreviewed entries).

Sub-pathway: (R,R)-butane-2,3-diol from pyruvate
Step 2 of 3: acetolactate decarboxylase (EC 4.1.1.5). Genes: KSU1_C0727 (I3IKS8)
  (2S)-2-acetolactate + H(+) = (R)-acetoin + CO2 [RHEA:21580]
